Organism: Solanum lycopersicum
Source: MapMan bin assignment (PLAZA 5.0)

Genes assigned to this bin (3):
- LOC101258944 (V-type proton ATPase subunit G 1)
- LOC101247101 (V-type proton ATPase subunit G 1-like)
- LOC101254490 (V-type proton ATPase subunit G 2)

MapMan bin: Solute transport > primary active transport > V-type ATPase complex > peripheral V1 subcomplex > subunit G
Identifier: 24.1.1.2.7
Parent bin: Solute transport > primary active transport > V-type ATPase complex > peripheral V1 subcomplex
